Organism: Candidatus Filomicrobium marinum strain Y, genome GCF_000981545.1 (Alphaproteobacteria); 8 of 8 orthologous groups of one pathway present.

- CysN, Sulfate adenylyltransferase large subunit (COG2895; EC 2.7.7.4): YBN1229_RS04275 (WP_052743688.1, 500 aa), YBN1229_RS16370 (WP_082101182.1, 641 aa)
  sulfate + ATP + H(+) = adenosine 5'-phosphosulfate + diphosphate
- MET3, Sulfate adenylyltransferase small subunit (COG2046; EC 2.7.7.4): YBN1229_RS12195 (WP_046479079.1, 391 aa)
  sulfate + ATP + H(+) = adenosine 5'-phosphosulfate + diphosphate
- CysC, Adenylylsulfate kinase (COG0529; EC 2.7.1.25): YBN1229_RS04275 (WP_052743688.1, 500 aa), YBN1229_RS16370 (WP_082101182.1, 641 aa)
  adenosine 5'-phosphosulfate + ATP = 3'-phosphoadenylyl sulfate + ADP + H(+)
- CysH, Phosphoadenylyl sulfate (PAPS) reductase (COG0175; EC 1.8.4.8): YBN1229_RS04285 (WP_052743689.1, 260 aa), YBN1229_RS12230 (WP_046479074.1, 205 aa), YBN1229_RS16375 (WP_046479291.1, 312 aa)
  [thioredoxin]-disulfide + sulfite + adenosine 3',5'-bisphosphate + 2 H(+) = [thioredoxin]-dithiol + 3'-phosphoadenylyl sulfate
- CysJ, Sulfite reductase alpha subunit (flavoprotein) (COG0369; EC 1.8.1.2): YBN1229_RS06755 (WP_046477540.1, 542 aa)
  hydrogen sulfide + 3 NADP(+) + 3 H2O = sulfite + 3 NADPH + 4 H(+)
- CysI, Sulfite reductase beta subunit (hemoprotein) (COG0155; EC 1.8.1.2): YBN1229_RS04295 (WP_046476967.1, 564 aa), YBN1229_RS06760 (WP_046477542.1, 592 aa), YBN1229_RS12540 (WP_046479025.1, 388 aa)
  hydrogen sulfide + 3 NADP(+) + 3 H2O = sulfite + 3 NADPH + 4 H(+)
- CysE, Serine acetyltransferase (COG1045; EC 2.3.1.30): YBN1229_RS14090 (WP_046478619.1, 273 aa)
  L-serine + acetyl-CoA = O-acetyl-L-serine + CoA
- CysK, Cysteine synthase (COG0031; EC 2.5.1.47): YBN1229_RS05490 (WP_046480018.1, 337 aa), YBN1229_RS12845 (WP_046478953.1, 349 aa)
  O-acetyl-L-serine + hydrogen sulfide = L-cysteine + acetate

Pathway or system: Cysteine biosynthesis.
